Protein glycosylation in Melipona quadrifasciata

Class: Protein modification. Proteins placed by automatic annotation (unreviewed entries).

Member: alpha-1,3-mannosyl-glycoprotein 2-beta-N-acetylglucosaminyltransferase (EC 2.4.1.101). Genes: WN51_03153 (A0A0M8ZVJ3)
  N(4)-(alpha-D-Man-(1->3)-[alpha-D-Man-(1->3)-[alpha-D-Man-(1->6)]-alpha-D-Man-(1->6)]-beta-D-Man-(1->4)-beta-D-GlcNAc-(1->4)-beta-D-GlcNAc)-L-asparaginyl-[protein] (N-glucan mannose isomer 5A1,2) + UDP-N-acetyl-alpha-D-glucosamine = N(4)-{beta-D-GlcNAc-(1->2)-alpha-D-Man-(1->3)-[alpha-D-Man-(1->3)-[alpha-D-Man-(1->6)]-alpha-D-Man-(1->6)]-beta-D-Man-(1->4)-beta-D-GlcNAc-(1->4)-beta-D-GlcNAc}-L-asparaginyl-[protein] + UDP + H(+) [RHEA:11456]
Member: alpha-1,6-mannosyl-glycoprotein 2-beta-N-acetylglucosaminyltransferase (EC 2.4.1.143). Genes: WN51_11342 (A0A0N0U7J6)
  an N(4)-{beta-D-GlcNAc-(1->2)-alpha-D-Man-(1->3)-[alpha-D-Man-(1->6)]-beta-D-Man-(1->4)-beta-D-GlcNAc-(1->4)-beta-D-GlcNAc}-L-asparaginyl-[protein] + UDP-N-acetyl-alpha-D-glucosamine = N(4)-{beta-D-GlcNAc-(1->2)-alpha-D-Man-(1->3)-[beta-D-GlcNAc-(1->2)-alpha-D-Man-(1->6)]-beta-D-Man-(1->4)-beta-D-GlcNAc-(1->4)-beta-D-GlcNAc}-L-asparaginyl-[protein] + UDP + H(+) [RHEA:12941]
Member: UDP-N-acetylglucosamine--dolichyl-phosphate N-acetylglucosaminephosphotransferase (EC 2.7.8.15). Genes: WN51_10580 (A0A0M9A5R3)
  a di-trans,poly-cis-dolichyl phosphate + UDP-N-acetyl-alpha-D-glucosamine = an N-acetyl-alpha-D-glucosaminyl-diphospho-di-trans,poly-cis-dolichol + UMP [RHEA:13289]
Member: dolichyldiphosphatase (EC 3.6.1.43). Genes: WN51_00145 (A0A0M9ABN5)
  a di-trans,poly-cis-dolichyl diphosphate + H2O = a di-trans,poly-cis-dolichyl phosphate + phosphate + H(+) [RHEA:14385]
Member: dolichyl-phosphate-mannose--protein mannosyltransferase (EC 2.4.1.109). Genes: WN51_05723 (A0A0M9A5U5), WN51_05251 (A0A0N0U468), WN51_00160 (A0A0N1IU94)
  a di-trans,poly-cis-dolichyl beta-D-mannosyl phosphate + L-seryl-[protein] = 3-O-(alpha-D-mannosyl)-L-seryl-[protein] + a di-trans,poly-cis-dolichyl phosphate + H(+) [RHEA:17377]
  a di-trans,poly-cis-dolichyl beta-D-mannosyl phosphate + L-threonyl-[protein] = 3-O-(alpha-D-mannosyl)-L-threonyl-[protein] + a di-trans,poly-cis-dolichyl phosphate + H(+) [RHEA:53396]
Member: dolichyl-phosphate beta-D-mannosyltransferase (EC 2.4.1.83). Genes: WN51_01105 (A0A0M8ZYK4)
  a di-trans,poly-cis-dolichyl phosphate + GDP-alpha-D-mannose = a di-trans,poly-cis-dolichyl beta-D-mannosyl phosphate + GDP [RHEA:21184]
Member: dolichyl-diphosphooligosaccharide--protein glycotransferase (EC 2.4.99.18). Genes: WN51_10404 (A0A0M9A4D9), WN51_01528 (A0A0N0U4L1)
  a di-trans,poly-cis-dolichyl diphosphooligosaccharide + L-asparaginyl-[protein] = N(4)-(oligosaccharide-(1->4)-N-acetyl-beta-D-glucosaminyl-(1->4)-N-acetyl-beta-D-glucosaminyl)-L-asparaginyl-[protein] + a di-trans,poly-cis-dolichyl diphosphate + H(+) [RHEA:22980]
Member: galactosylgalactosylxylosylprotein 3-beta-glucuronosyltransferase (EC 2.4.1.135). Genes: WN51_13462 (A0A0N0U5D4), WN51_05991 (A0A0N0U6V8)
  3-O-(beta-D-galactosyl-(1->3)-beta-D-galactosyl-(1->4)-beta-D-xylosyl)-L-seryl-[protein] + UDP-alpha-D-glucuronate = 3-O-(beta-D-GlcA-(1->3)-beta-D-Gal-(1->3)-beta-D-Gal-(1->4)-beta-D-Xyl)-L-seryl-[protein] + UDP + H(+) [RHEA:24168]
Member: GDP-Man:Man2GlcNAc2-PP-dolichol alpha-1,6-mannosyltransferase (EC 2.4.1.257); GDP-Man:Man1GlcNAc2-PP-dolichol alpha-1,3-mannosyltransferase (EC 2.4.1.132). Genes: WN51_02307 (A0A0N0BED9)
  an alpha-D-Man-(1->3)-beta-D-Man-(1->4)-beta-D-GlcNAc-(1->4)-alpha-D-GlcNAc-diphospho-di-trans,poly-cis-dolichol + GDP-alpha-D-mannose = an alpha-D-Man-(1->3)-[alpha-D-Man-(1->6)]-beta-D-Man-(1->4)-beta-D-GlcNAc-(1->4)-alpha-D-GlcNAc-diphospho-di-trans,poly-cis-dolichol + GDP + H(+) [RHEA:29519]
  a beta-D-Man-(1->4)-beta-D-GlcNAc-(1->4)-alpha-D-GlcNAc-diphospho-di-trans,poly-cis-dolichol + GDP-alpha-D-mannose = an alpha-D-Man-(1->3)-beta-D-Man-(1->4)-beta-D-GlcNAc-(1->4)-alpha-D-GlcNAc-diphospho-di-trans,poly-cis-dolichol + GDP + H(+) [RHEA:29515]
Member: GDP-Man:Man3GlcNAc2-PP-dolichol alpha-1,2-mannosyltransferase (EC 2.4.1.131). Genes: WN51_02965 (A0A0N0U4U7)
  an alpha-D-Man-(1->3)-[alpha-D-Man-(1->6)]-beta-D-Man-(1->4)-beta-D-GlcNAc-(1->4)-alpha-D-GlcNAc-diphospho-di-trans,poly-cis-dolichol + 2 GDP-alpha-D-mannose = an alpha-D-Man-(1->2)-alpha-D-Man-(1->2)-alpha-D-Man-(1->3)-[alpha-D-Man-(1->6)]-beta-D-Man-(1->4)-beta-D-GlcNAc-(1->4)-alpha-D-GlcNAc-diphospho-di-trans,poly-cis-dolichol + 2 GDP + 2 H(+) [RHEA:29523]
Member: dolichyl-P-Man:Man7GlcNAc2-PP-dolichol alpha-1,6-mannosyltransferase (EC 2.4.1.260). Genes: WN51_10895 (A0A0M9A786)
  an alpha-D-Man-(1->2)-alpha-D-Man-(1->2)-alpha-D-Man-(1->3)-[alpha-D-Man-(1->2)-alpha-D-Man-(1->3)-alpha-D-Man-(1->6)]-beta-D-Man-(1->4)-beta-D-GlcNAc-(1->4)-alpha-D-GlcNAc-diphospho-di-trans,poly-cis-dolichol + a di-trans,poly-cis-dolichyl beta-D-mannosyl phosphate = an alpha-D-Man-(1->2)-alpha-D-Man-(1->2)-alpha-D-Man-(1->3)-[alpha-D-Man-(1->2)-alpha-D-Man-(1->3)-[alpha-D-Man-(1->6)]-alpha-D-Man-(1->6)]-beta-D-Man-(1->4)-beta-D-GlcNAc-(1->4)-alpha-D-GlcNAc-diphospho-di-trans,poly-cis-dolichol + a di-trans,poly-cis-dolichyl phosphate + H(+) [RHEA:29535]
Member. Genes: WN51_06332 (A0A0M8ZTF7)
  3-O-[beta-D-Xyl-(1->4)-Rib-ol-P-Rib-ol-P-3-beta-D-GalNAc-(1->3)-beta-D-GlcNAc-(1->4)-(O-6-P-alpha-D-Man)]-Thr-[protein] + UDP-alpha-D-glucuronate = 3-O-[beta-D-GlcA-(1->3)-beta-D-Xyl-(1->4)-Rib-ol-P-Rib-ol-P-3-beta-D-GalNAc-(1->3)-beta-D-GlcNAc-(1->4)-(O-6-P-alpha-D-Man)]-Thr-[protein] + UDP + H(+) [RHEA:46860]
Member: polypeptide N-acetylgalactosaminyltransferase (EC 2.4.1.41). Genes: WN51_10483 (A0A0M9A6W5), WN51_04098 (A0A0N0BC90)
  L-threonyl-[protein] + UDP-N-acetyl-alpha-D-galactosamine = a 3-O-[N-acetyl-alpha-D-galactosaminyl]-L-threonyl-[protein] + UDP + H(+) [RHEA:52424]
  L-seryl-[protein] + UDP-N-acetyl-alpha-D-galactosamine = a 3-O-[N-acetyl-alpha-D-galactosaminyl]-L-seryl-[protein] + UDP + H(+) [RHEA:23956]
Member: ditrans,polycis-polyprenyl diphosphate synthase [(2E,6E)-farnesyl diphosphate specific] (EC 2.5.1.87). Genes: WN51_05433 (A0A0M9ACX6)
  n isopentenyl diphosphate + (2E,6E)-farnesyl diphosphate = a di-trans,poly-cis-polyprenyl diphosphate + n diphosphate [RHEA:53008]
Member: dolichyl-phosphate-mannose--protein mannosyltransferase (EC 2.4.1.109). Genes: WN51_03598 (A0A0M8ZU82), WN51_01112 (A0A0M8ZVZ0)
  a di-trans,poly-cis-dolichyl beta-D-mannosyl phosphate + L-threonyl-[protein] = 3-O-(alpha-D-mannosyl)-L-threonyl-[protein] + a di-trans,poly-cis-dolichyl phosphate + H(+) [RHEA:53396]
  a di-trans,poly-cis-dolichyl beta-D-mannosyl phosphate + L-seryl-[protein] = 3-O-(alpha-D-mannosyl)-L-seryl-[protein] + a di-trans,poly-cis-dolichyl phosphate + H(+) [RHEA:17377]
Member. Genes: WN51_06899 (A0A0M8ZQZ6)
  N(4)-(alpha-D-Man-(1->2)-alpha-D-Man-(1->2)-alpha-D-Man-(1->3)-[alpha-D-Man-(1->2)-alpha-D-Man-(1->3)-[alpha-D-Man-(1->2)-alpha-D-Man-(1->6)]-alpha-D-Man-(1->6)]-beta-D-Man-(1->4)-beta-D-GlcNAc-(1->4)-beta-D-GlcNAc)-L-asparaginyl-[protein] (N-glucan mannose isomer 9A1,2,3B1,2,3) + UDP-alpha-D-glucose = N(4)-(alpha-D-Glc-(1->3)-alpha-D-Man-(1->2)-alpha-D-Man-(1->2)-alpha-D-Man-(1->3)-[alpha-D-Man-(1->2)-alpha-D-Man-(1->3)-[alpha-D-Man-(1->2)-alpha-D-Man-(1->6)]-alpha-D-Man-(1->6)]-beta-D-Man-(1->4)-beta-D-GlcNAc-(1->4)-beta-D-GlcNAc)-L-asparaginyl-[protein] + UDP + H(+) [RHEA:61304]
Member: peptide-O-fucosyltransferase (EC 2.4.1.221). Genes: WN51_01678 (A0A0M8ZUH9)
  L-threonyl-[protein] + GDP-beta-L-fucose = 3-O-(alpha-L-fucosyl)-L-threonyl-[protein] + GDP + H(+) [RHEA:70491]
  L-seryl-[protein] + GDP-beta-L-fucose = 3-O-(alpha-L-fucosyl)-L-seryl-[protein] + GDP + H(+) [RHEA:63644]
Other members. Genes: WN51_08247 (A0A0M8ZMJ2), WN51_06875 (A0A0M8ZNE6), WN51_00038 (A0A0M8ZQ27), WN51_07270 (A0A0M8ZQD0), WN51_07269 (A0A0M8ZS12), WN51_06007 (A0A0M8ZUK3), WN51_03754 (A0A0M8ZUX5), WN51_01326 (A0A0M9A0T6), WN51_12667 (A0A0M9A362), WN51_07817 (A0A0M9A6T3), WN51_09877 (A0A0M9A7K4), WN51_06451 (A0A0M9A9L8), WN51_06066 (A0A0N0BC47), WN51_04221 (A0A0N0BE65), WN51_12757 (A0A0N0BH05), WN51_10378 (A0A0N0BI01), WN51_02268 (A0A0N0U407), WN51_09181 (A0A0N1ISZ9), WN51_03150 (A0A0N1ITD3)
